Organism: Halopenitus malekzadehii. Proteins placed by automatic annotation (unreviewed entries).

Sub-pathway: L-serine from 3-phospho-D-glycerate
Step 1 of 3: phosphoglycerate dehydrogenase (EC 1.1.1.95). Genes: SAMN05192561_103194 (A0A1H6IMH3)
  (2R)-3-phosphoglycerate + NAD(+) = 3-phosphooxypyruvate + NADH + H(+) [RHEA:12641]

Not placed at a step:
Other members. Genes: SAMN05192561_10486 (A0A1H6IZK5)

Pathway: L-serine biosynthesis (amino-acid biosynthesis) in Halopenitus malekzadehii.
